Lactose Synthesis (SMP0087393, PW088412)

Organism: Drosophila melanogaster
Category: Metabolic
Propagated by homology from PW000049

Reactions:
1. Glucose 1-phosphate + Uridine diphosphategalactose <=> Galactose 1-phosphate + Uridine diphosphate glucose; catalysed by Galactose-1-phosphate uridylyltransferase (Galt); EC 2.7.7.12; in Cytosol
2. Glucose 1-phosphate + Water => Phosphate + D-Glucose; catalysed by CG15400; EC 3.1.3.9; in Cytosol
3. Transport: D-Glucose [Cytosol] => D-Glucose [Golgi apparatus]; transporter: Glucose transporter type 1 (Glut1)
4. D-Glucose + Uridine diphosphategalactose => α-Lactose + Uridine 5'-diphosphate; catalysed by Lactose synthase (beta4GalNAcTA, LysX); in Golgi apparatus
5. Adenosine triphosphate + Uridine 5'-diphosphate => Adenosine diphosphate + Uridine triphosphate; catalysed by Nucleoside diphosphate kinase (awd); in Cytosol
6. Glucose 1-phosphate + Uridine triphosphate => Pyrophosphate + Uridine diphosphate glucose; catalysed by UTP--glucose-1-phosphate uridylyltransferase (UGP); EC 2.7.7.9; in Cytosol
7. Uridine 5'-diphosphate + Water => Uridine 5'-monophosphate + Phosphoric acid; catalysed by CG5276 protein (CG5276); EC 3.6.1.6; in Golgi apparatus
8. Transport: Uridine diphosphategalactose [Cytosol] + Uridine 5'-monophosphate [Golgi apparatus] => Uridine diphosphategalactose [Golgi apparatus] + Uridine 5'-monophosphate [Cytosol]; transporter: UDP-galactose transporter senju (senju)
9. Adenosine triphosphate + Uridine 5'-monophosphate => Adenosine diphosphate + Uridine 5'-diphosphate; catalysed by Adenylate kinase (Adk2); in Cytosol

Proteins:
Nucleoside diphosphate kinase (awd, Q9V9U5); Adenylate kinase (Adk2, Q9W1D0); CG5276 protein (CG5276, Q9VGN8); Lysozyme X (LysX, Q9W0K1); UDP-galactose transporter senju (senju, Q8MYZ6); Beta4GalNAcTA (beta4GalNAcTA, Q7KN92); LD36265p (UGP, A5XCL5); Probable galactose-1-phosphate uridylyltransferase (Galt, Q8SXN7); Glucose transporter type 1 (Glut1, Q9W0L2); CG15400 (CG15400, A5XD07)

Metabolites:
Adenosine diphosphate; Adenosine triphosphate; D-Glucose; Galactose 1-phosphate; Glucose 1-phosphate; Phosphate; Phosphoric acid; Pyrophosphate; Uridine 5'-diphosphate; Uridine 5'-monophosphate; Uridine diphosphate glucose; Uridine diphosphategalactose; Uridine triphosphate; Water; α-Lactose

Description:
Lactose synthesis occurs only in the mammary glands, producing lactose (4-O-B-D-galactosylpyranosyl-a-D-glucopyranoside), the major sugar in milk. Lactose is created by joining two monosaccarides with a B1,4 glycosidic bond. Glucose is first converted to UDP-galactose via the enzyme galactose-1-phosphate uridylyltransferase. UDP-galactose is then transported into the Golgi by the UDP galactose translocator, an antiporter which uses facilitated transport to move UDP galactose into the Golgi and exports UMP. Once inside the Golgi, the UDP galactose and glucose (which moves into the golgi via the GLUT-1 transporter) become substrates for the lactose synthase enzyme complex, comprised of the enzymatic subunit, galactosyltransferase with its regulatory subunit, Alpha-lactalbumin. Lactose synthase creates lactose through bonding galactose from UDP to glucose through a glycosidic bond. Although GT is found in many tissues in the body, Alpha-lactalbumin is only found on the inner surface of the Golgi in the mammary glands, limiting lactose production to the mammaries.